Organism: Bradyrhizobium icense. Proteins placed by automatic annotation (unreviewed entries).

Sub-pathway: iminoaspartate from L-aspartate (dehydrogenase route)
Step 1 of 1: aspartate dehydrogenase (EC 1.4.1.21). Genes: nadX (LMTR13_01995, A0A1B1U8Y5)
  L-aspartate + NADP(+) + H2O = oxaloacetate + NH4(+) + NADPH + H(+) [RHEA:11784]
  L-aspartate + NAD(+) + H2O = oxaloacetate + NH4(+) + NADH + H(+) [RHEA:11788]

Sub-pathway: iminoaspartate from L-aspartate (oxidase route)
Step 1 of 1: L-aspartate oxidase (EC 1.4.3.16). Genes: LMTR13_18520 (A0A1B1UGJ2)
  L-aspartate + O2 = iminosuccinate + H2O2 [RHEA:25876]

Sub-pathway: nicotinate D-ribonucleotide from nicotinate
Step 1 of 1: nicotinate phosphoribosyltransferase (EC 6.3.4.21). Genes: pncB (LMTR13_29585, A0A1B1ULM4)
  5-phospho-alpha-D-ribose 1-diphosphate + nicotinate + ATP + H2O = nicotinate beta-D-ribonucleotide + ADP + phosphate + diphosphate [RHEA:36163]

Sub-pathway: quinolinate from L-kynurenine
Step 2 of 3: kynureninase (EC 3.7.1.3). Genes: kynU (LMTR13_29940, A0A1B1ULR7)
  L-kynurenine + H2O = anthranilate + L-alanine + H(+) [RHEA:16813]
  3-hydroxy-L-kynurenine + H2O = 3-hydroxyanthranilate + L-alanine + H(+) [RHEA:25143]

Sub-pathway: quinolinate from iminoaspartate
Step 1 of 1: quinolinate synthase (EC 2.5.1.72). Genes: nadA (LMTR13_18525, A0A1B1UGM9)
  iminosuccinate + dihydroxyacetone phosphate = quinolinate + phosphate + 2 H2O + H(+) [RHEA:25888]

Sub-pathway: nicotinate D-ribonucleotide from quinolinate
Step 1 of 1: nicotinate-nucleotide diphosphorylase (carboxylating) (EC 2.4.2.19). Genes: LMTR13_18515 (A0A1B1UGJ1)
  nicotinate beta-D-ribonucleotide + CO2 + diphosphate = quinolinate + 5-phospho-alpha-D-ribose 1-diphosphate + 2 H(+) [RHEA:12733]

Sub-pathway: deamido-NAD(+) from nicotinate D-ribonucleotide
Step 1 of 1: nicotinate-nucleotide adenylyltransferase (EC 2.7.7.18). Genes: nadD (LMTR13_37535, A0A1B1UQJ3)
  nicotinate beta-D-ribonucleotide + ATP + H(+) = deamido-NAD(+) + diphosphate [RHEA:22860]

Sub-pathway: NAD(+) from deamido-NAD(+) (L-Gln route)
Step 1 of 1: NAD(+) synthase (glutamine-hydrolyzing) (EC 6.3.5.1). Genes: nadE (LMTR13_14725, A0A1B1UES5)
  deamido-NAD(+) + L-glutamine + ATP + H2O = L-glutamate + AMP + diphosphate + NAD(+) + H(+) [RHEA:24384]

Pathway: NAD(+) biosynthesis (cofactor biosynthesis) in Bradyrhizobium icense.
